# Enzyme classification > EC_6 ligases > EC_6.2 ligase forming carbon-sulfur bond

Organism: Zostera marina
Source: MapMan bin assignment (PLAZA 5.0)

Genes assigned to this bin (3):
- Zosma05g13820
- Zosma05g29020
- Zosma05g06550

Identifier: 50.6.2
Parent bin: Enzyme classification > EC_6 ligases
